MapMan bin: Protein biosynthesis > organelle machinery > translation initiation > methionyl-tRNA formyltransferase
Species: Helianthus annuus
Database: MapMan bin assignment (PLAZA 5.0)
Identifier: 17.7.3.1
Parent bin: Protein biosynthesis > organelle machinery > translation initiation

Genes assigned to this bin (4):
HanXRQChr01g0030591, HanXRQChr03g0068601, HanXRQChr09g0262341, HanXRQChr16g0531301
